Arginine and proline metabolism - Mycobacterium simiae
KEGG pathway msim00330
Organism: Mycobacterium simiae (Prokaryotes > Bacteria > Actinomycetota > Mycobacterium)
Derived from the reference map by orthology, which does not show that the pathway is active here.
Class: Metabolism > Amino acid metabolism

Proline metabolism (module M00972, complete in this genome)
1. L-Ornithine <=> L-Glutamate 5-semialdehyde. L-Ornithine + 2-Oxoglutarate <=> L-Glutamate 5-semialdehyde + L-Glutamate (R00667, EC 2.6.1.13). Catalysed by ornithine--oxo-acid transaminase: rocD (MSIM_43310).
2. L-Glutamate 5-semialdehyde <=> (S)-1-Pyrroline-5-carboxylate. L-Glutamate 5-semialdehyde <=> (S)-1-Pyrroline-5-carboxylate + H2O (R03314). Non-enzymatic.
3. (S)-1-Pyrroline-5-carboxylate <=> L-Proline. L-Proline + NAD+ <=> (S)-1-Pyrroline-5-carboxylate + NADH + H+ (R01248, EC 1.5.1.2). Catalysed by pyrroline-5-carboxylate reductase: proC (MSIM_17530). Alternatively: L-Proline + NADP+ <=> (S)-1-Pyrroline-5-carboxylate + NADPH + H+ (R01251, EC 1.5.1.2). Catalysed by pyrroline-5-carboxylate reductase: proC.
4. L-Proline => (S)-1-Pyrroline-5-carboxylate. L-Proline + Quinone <=> (S)-1-Pyrroline-5-carboxylate + Hydroquinone (R01253, EC 1.5.5.2). Catalysed by proline dehydrogenase: MSIM_38410.

Proline biosynthesis, glutamate => proline (module M00015, complete in this genome)
1. L-Glutamate => L-Glutamyl 5-phosphate. ATP + L-Glutamate <=> ADP + L-Glutamyl 5-phosphate (R00239, EC 2.7.2.11). Catalysed by glutamate 5-kinase: proB (MSIM_41860).
2. L-Glutamyl 5-phosphate => L-Glutamate 5-semialdehyde. L-Glutamate 5-semialdehyde + Orthophosphate + NADP+ <=> L-Glutamyl 5-phosphate + NADPH + H+ (R03313, EC 1.2.1.41). Catalysed by glutamate-5-semialdehyde dehydrogenase: proA (MSIM_42020).
3. L-Glutamate 5-semialdehyde <=> (S)-1-Pyrroline-5-carboxylate. L-Glutamate 5-semialdehyde <=> (S)-1-Pyrroline-5-carboxylate + H2O (R03314). Non-enzymatic.
4. (S)-1-Pyrroline-5-carboxylate <=> L-Proline. Reaction R01251 (proC), as in step 3 of module M00972.

Polyamine biosynthesis, arginine => ornithine => putrescine (module M00134, complete in this genome)
1. L-Arginine => L-Ornithine. L-Arginine + 2 H2O <=> L-Ornithine + CO2 + 2 Ammonia (R13308, EC 3.5.3.27). Catalysed by arginine dihydrolase: MSIM_43300.
2. L-Ornithine => Putrescine. L-Ornithine <=> Putrescine + CO2 (R00670, EC 4.1.1.17). Catalysed by ornithine decarboxylase: MSIM_25870.

Polyamine biosynthesis, arginine => agmatine => putrescine => spermidine (module M00133, partly present)
1. L-Arginine => Agmatine. L-Arginine <=> Agmatine + CO2 (R00566, EC 4.1.1.19). Catalysed by arginine decarboxylase: MSIM_11720.
2. Agmatine => Putrescine. Agmatine + H2O <=> Putrescine + Urea (R01157, EC 3.5.3.11). Catalysed by agmatinase: MSIM_51600.
3. New starting compound: S-Adenosyl-L-methionine => S-Adenosylmethioninamine. Reaction R00178. No gene is listed for this step.
4. S-Adenosylmethioninamine + Putrescine => Spermidine. S-Adenosylmethioninamine + Putrescine <=> 5'-Methylthioadenosine + Spermidine (R01920, EC 2.5.1.16). Catalysed by spermidine synthase: speE (MSIM_04020).

GABA biosynthesis, eukaryotes, putrescine => GABA (module M00135, partly present)
1. Putrescine => N-Acetylputrescine. Reaction R01156. No gene is listed for this step.
2. N-Acetylputrescine => N4-Acetylaminobutanal. N-Acetylputrescine + H2O + Oxygen <=> N4-Acetylaminobutanal + Ammonia + Hydrogen peroxide (R04025, EC 1.4.3.4). Catalysed by monoamine oxidase: aofH (MSIM_11190), MSIM_37680.
3. N4-Acetylaminobutanal => 4-Acetamidobutanoate. N4-Acetylaminobutanal + NAD+ + H2O <=> 4-Acetamidobutanoate + NADH + H+ (R05050, EC 1.2.1.3). Catalysed by aldehyde dehydrogenase (NAD+): MSIM_10390, MSIM_20520, MSIM_21740, MSIM_22290, aldA_1 (MSIM_30250), MSIM_35080, aldA_2 (MSIM_35440), MSIM_37920, MSIM_38480, MSIM_40940, MSIM_43510.
4. 4-Acetamidobutanoate => 4-Aminobutanoate. Reaction R01987. No gene is listed for this step.

Further reactions
- L-Glutamate 5-semialdehyde => L-Glutamate. L-Glutamate 5-semialdehyde + NADP+ + H2O <=> L-Glutamate + NADPH + H+ (R13148, EC 1.2.1.88). Catalysed by 1-pyrroline-5-carboxylate dehydrogenase: rocA (MSIM_38400).
- 4-Guanidinobutanamide => 4-Guanidinobutanoate. 4-Guanidinobutanamide + H2O <=> 4-Guanidinobutanoate + Ammonia (R03180, EC 3.5.1.4). Catalysed by amidase: amiC (MSIM_06940), amiB2 (MSIM_39080), amiA2 (MSIM_42810).
- 4-Aminobutyraldehyde => 4-Aminobutanoate. 4-Aminobutyraldehyde + NADP+ + H2O <=> 4-Aminobutanoate + NADPH + H+ (R01986, EC 1.2.1.3). Catalysed by aldehyde dehydrogenase (NAD+): MSIM_10390, MSIM_20520, MSIM_21740, MSIM_22290, aldA_1, MSIM_35080, aldA_2, MSIM_37920, MSIM_38480, MSIM_40940, MSIM_43510.
- 4-Aminobutyraldehyde => 4-Aminobutanoate. 4-Aminobutyraldehyde + NAD+ + H2O <=> 4-Aminobutanoate + NADH + H+ (R02549, EC 1.2.1.3). Catalysed by aldehyde dehydrogenase (NAD+): MSIM_10390, MSIM_20520, MSIM_21740, MSIM_22290, aldA_1, MSIM_35080, aldA_2, MSIM_37920, MSIM_38480, MSIM_40940, MSIM_43510.
- L-Glutamate 5-semialdehyde => L-Glutamate. L-Glutamate 5-semialdehyde + NAD+ + H2O <=> L-Glutamate + NADH + H+ (R00245, EC 1.2.1.88). Catalysed by 1-pyrroline-5-carboxylate dehydrogenase: rocA.
- (S)-1-Pyrroline-5-carboxylate => L-Glutamate. (S)-1-Pyrroline-5-carboxylate + NAD+ + 2 H2O <=> L-Glutamate + NADH + H+ (R00707, EC 1.2.1.88). Catalysed by 1-pyrroline-5-carboxylate dehydrogenase: rocA.
- L-1-Pyrroline-3-hydroxy-5-carboxylate => Hydroxyproline. Hydroxyproline + NAD+ <=> L-1-Pyrroline-3-hydroxy-5-carboxylate + NADH + H+ (R03291, EC 1.5.1.2). Catalysed by pyrroline-5-carboxylate reductase: proC.
- L-1-Pyrroline-3-hydroxy-5-carboxylate => Hydroxyproline. Hydroxyproline + NADP+ <=> L-1-Pyrroline-3-hydroxy-5-carboxylate + NADPH + H+ (R03293, EC 1.5.1.2). Catalysed by pyrroline-5-carboxylate reductase: proC.
- L-4-Hydroxyglutamate semialdehyde => L-erythro-4-Hydroxyglutamate. L-erythro-4-Hydroxyglutamate + NADH + H+ <=> L-4-Hydroxyglutamate semialdehyde + NAD+ + H2O (R05051, EC 1.2.1.88). Catalysed by 1-pyrroline-5-carboxylate dehydrogenase: rocA.
- L-1-Pyrroline-3-hydroxy-5-carboxylate => L-erythro-4-Hydroxyglutamate. L-1-Pyrroline-3-hydroxy-5-carboxylate + NAD+ + 2 H2O <=> L-erythro-4-Hydroxyglutamate + NADH + H+ (R04444, EC 1.2.1.88). Catalysed by 1-pyrroline-5-carboxylate dehydrogenase: rocA.
- L-1-Pyrroline-3-hydroxy-5-carboxylate => L-erythro-4-Hydroxyglutamate. L-1-Pyrroline-3-hydroxy-5-carboxylate + NADP+ + 2 H2O <=> L-erythro-4-Hydroxyglutamate + NADPH + H+ (R04445, EC 1.2.1.88). Catalysed by 1-pyrroline-5-carboxylate dehydrogenase: rocA.
- D-Proline => 1-Pyrroline-2-carboxylate. D-Proline + Oxygen <=> 1-Pyrroline-2-carboxylate + Hydrogen peroxide (R02894, EC 1.4.3.3). Catalysed by D-amino-acid oxidase: aao_1 (MSIM_40750), aao_2 (MSIM_50640).
- Peptide => L-Proline. Peptide + H2O <=> L-Proline + Peptide (R00135, EC 3.4.11.5). Catalysed by proline iminopeptidase: pip (MSIM_31440).

Modules complete in this genome
- Polyamine biosynthesis, arginine => ornithine => putrescine (M00134)
- Proline biosynthesis, glutamate => proline (M00015)
- Proline degradation, proline => glutamate (M00970)
- Proline metabolism (M00972)
